Organism: Miscanthus sinensis
Source: MapMan bin assignment (PLAZA 5.0)

Genes assigned to this bin (8):
Misin01G031000 Misin01G387500 Misin02G008700 Misin02G376000 Misin04G406300 Misin05G026500 Misin06G015800 MisinT231600

MapMan bin: Cytoskeleton organisation > microfilament network > actin polymerisation > SCAR/WAVE ARP2/3-activating complex > component SCAR
Identifier: 20.2.2.2.4
Parent bin: Cytoskeleton organisation > microfilament network > actin polymerisation > SCAR/WAVE ARP2/3-activating complex
